Organism: Bos taurus
Category: Protein

## Summary
Adenosine is thought to play a role in the pathophysiology of asthma. Stimulation of A2B can induce production of interleukin-8 mast cells. The adenosine receptor A2b activates G(s) proteins which lead to the activation of adenylyl cyclase which produces the secondary messenger cAMP. cAMP activates PKA (protein kinase A) which phosphorylates down stream effectors that lead to a specific cellular response. This occurs though activation of the MAPK/ERK signaling cascade.

## Proteins
BCL2 associated agonist of cell death (BAD, F1MUT9); Cyclic AMP-responsive element-binding protein 1 (CREB1, O18957); Adenosine receptor A2b (ADORA2B, Q1LZD0); Rap guanine nucleotide exchange factor 2 (RAPGEF2, F1MSG6); Mitogen-activated protein kinase 13 (MAPK13, Q3T0N5); Transcription factor AP-1 (JUN, O77627); Guanine nucleotide-binding protein G(s) subunit alpha isoforms short (GNAS, Q3SZE7); Guanine nucleotide-binding protein G(I)/G(S)/G(T) subunit beta-1 (GNB1, Q3MHF1); Activating transcription factor 2 (ATF2, F1N177); cAMP-dependent protein kinase catalytic subunit beta (PRKACB, P24256); Par-6 family cell polarity regulator alpha (PARD6A, F6RHP0); Protein kinase C beta type (PRKCB, A5D7N0); Ribosomal protein S6 kinase beta-1 (RPS6KB1, Q6TJY3); Mitogen-activated protein kinase 1 (MAPK1, A2VE60); ETS translocation variant 1 (ETV1, Q2KIC2); Ras-related protein Rap-1b (RAP1B, Q3T0M4); Rho guanine nucleotide exchange factor 9 (ARHGEF9, Q58DL7); Cell division control protein 42 homolog (CDC42, Q2KJ93); Serine/threonine-protein kinase PAK 1 (PAK1, Q08E52); Aurora kinase A (AURKA, Q2TA06); Inhibitor of nuclear factor kappa-B kinase subunit beta (IKBKB, Q95KV0); RAC-alpha serine/threonine-protein kinase (AKT1, Q5ER96); Inhibitor of nuclear factor kappa-B kinase subunit alpha (CHUK, A7YWD1); Guanine nucleotide-binding protein G(T) subunit gamma-T1 (GNGT1, P02698); NF-kappa-B inhibitor zeta (NFKBIZ, A7Z059); Phosphatidylinositol 4,5-bisphosphate 3-kinase catalytic subunit alpha isoform (PIK3CA, P32871); RAF proto-oncogene serine/threonine-protein kinase (RAF1, A7YY51); Ras-related protein Rap-1A (RAP1A, A4IFG1); Dual specificity mitogen-activated protein kinase kinase 6 (MAP2K6, Q5E9X2)

## Metabolites
Adenosine; Adenosine triphosphate; Guanosine diphosphate; Guanosine triphosphate; PIP2(16:0/16:0); PIP3(16:0/16:0); Phosphate; Pyrophosphate; cAMP

## Steps
1. Inhibitor of nuclear factor kappa-B kinase subunit alpha (CHUK) + Inhibitor of nuclear factor kappa-B kinase subunit beta (IKBKB) => Inhibitor of nuclear factor kappa-B kinase subunit alpha (CHUK) + Phosphate + Inhibitor of nuclear factor kappa-B kinase subunit beta (IKBKB); enzyme: RAC-alpha serine/threonine-protein kinase (AKT1); EC 2.7.11.1; in Cell Membrane
2. NF-kappa-B inhibitor zeta (NFKBIZ) => Phosphate + NF-kappa-B inhibitor zeta (NFKBIZ); enzyme: Inhibitor of nuclear factor kappa-B kinase subunit beta (IKBKB), Inhibitor of nuclear factor kappa-B kinase subunit alpha (CHUK); EC 2.7.11.10; in Cytosol
3. NF-kappa-B inhibitor zeta (NFKBIZ) => NF-kappa-B inhibitor zeta (NFKBIZ) (the change is not specified); spontaneous; in Cytosol
4. Transport: NF-kappa-B inhibitor zeta (NFKBIZ) [Cytosol] => NF-kappa-B inhibitor zeta (NFKBIZ) [Nucleus]
5. Transport: Adenosine [Extracellular Space] => Adenosine [Cytosol]; transporter: Adenosine receptor A2b (ADORA2B)
6. Mitogen-activated protein kinase 1 (MAPK1) => Phosphate + Mitogen-activated protein kinase 1 (MAPK1); enzyme: Dual specificity mitogen-activated protein kinase kinase 6 (MAP2K6); EC 2.7.12.2; in Cytosol
7. ETS translocation variant 1 (ETV1) => Phosphate + ETS translocation variant 1 (ETV1); enzyme: Mitogen-activated protein kinase 1 (MAPK1); EC 2.7.11.24; in Cytosol
8. Dual specificity mitogen-activated protein kinase kinase 6 (MAP2K6) => Phosphate + Dual specificity mitogen-activated protein kinase kinase 6 (MAP2K6); enzyme: RAF proto-oncogene serine/threonine-protein kinase (RAF1), Ras-related protein Rap-1A (RAP1A); in Cytosol
9. Dual specificity mitogen-activated protein kinase kinase 6 (MAP2K6) => Phosphate + Dual specificity mitogen-activated protein kinase kinase 6 (MAP2K6); enzyme: Cell division control protein 42 homolog (CDC42), Serine/threonine-protein kinase PAK 1 (PAK1); in Cytosol
10. Dual specificity mitogen-activated protein kinase kinase 6 (MAP2K6) => Phosphate + Dual specificity mitogen-activated protein kinase kinase 6 (MAP2K6); enzyme: Aurora kinase A (AURKA); EC 2.7.11.25; in Cytosol
11. Cyclic AMP-responsive element-binding protein 1 (CREB1) => Phosphate + Cyclic AMP-responsive element-binding protein 1 (CREB1); enzyme: cAMP-dependent protein kinase catalytic subunit beta (PRKACB); EC 2.7.11.11; in Nucleus
12. Cell division control protein 42 homolog (CDC42) + Par-6 family cell polarity regulator alpha (PARD6A) + Protein kinase C beta type (PRKCB) => Cell division control protein 42 homolog (CDC42) + Par-6 family cell polarity regulator alpha (PARD6A) + Protein kinase C beta type (PRKCB) (the change is not specified); in Cytosol
13. Cell division control protein 42 homolog (CDC42) + Serine/threonine-protein kinase PAK 1 (PAK1) => Cell division control protein 42 homolog (CDC42) + Serine/threonine-protein kinase PAK 1 (PAK1) (the change is not specified); in Cytosol
14. Cell division control protein 42 homolog (CDC42) + Guanosine triphosphate => Cell division control protein 42 homolog (CDC42) + Guanosine diphosphate; enzyme: Rho guanine nucleotide exchange factor 9 (ARHGEF9); in Cytosol
15. Cell division control protein 42 homolog (CDC42) + Serine/threonine-protein kinase PAK 1 (PAK1) => Cell division control protein 42 homolog (CDC42) + Serine/threonine-protein kinase PAK 1 (PAK1) (the change is not specified); spontaneous; in Cytosol
16. Ribosomal protein S6 kinase beta-1 (RPS6KB1) => Phosphate + Ribosomal protein S6 kinase beta-1 (RPS6KB1); enzyme: Cell division control protein 42 homolog (CDC42), Par-6 family cell polarity regulator alpha (PARD6A), Protein kinase C beta type (PRKCB); EC 2.7.11.13; in Cytosol
17. BCL2 associated agonist of cell death (BAD) => Phosphate + BCL2 associated agonist of cell death (BAD); enzyme: Ribosomal protein S6 kinase beta-1 (RPS6KB1); EC 2.7.11.1; in Cytosol
18. Transcription factor AP-1 (JUN) => Phosphate + Transcription factor AP-1 (JUN); enzyme: Mitogen-activated protein kinase 13 (MAPK13); EC 2.7.11.24; in Cytosol
19. Mitogen-activated protein kinase 13 (MAPK13) => Phosphate + Mitogen-activated protein kinase 13 (MAPK13); enzyme: Dual specificity mitogen-activated protein kinase kinase 6 (MAP2K6); EC 2.7.12.2; in Cytosol
20. Mitogen-activated protein kinase 13 (MAPK13) => Phosphate + Mitogen-activated protein kinase 13 (MAPK13); enzyme: Dual specificity mitogen-activated protein kinase kinase 6 (MAP2K6); EC 2.7.12.2; in Cytosol
21. Activating transcription factor 2 (ATF2) => Phosphate + Activating transcription factor 2 (ATF2); enzyme: Mitogen-activated protein kinase 13 (MAPK13); EC 2.7.11.24; in Nucleus
22. Aurora kinase A (AURKA) => Phosphate + Aurora kinase A (AURKA); enzyme: Cell division control protein 42 homolog (CDC42), Serine/threonine-protein kinase PAK 1 (PAK1); in Cytosol
23. Guanosine triphosphate + Ras-related protein Rap-1b (RAP1B) => Guanosine diphosphate + Ras-related protein Rap-1b (RAP1B); enzyme: Rap guanine nucleotide exchange factor 2 (RAPGEF2); in Cell Membrane
24. Ras-related protein Rap-1b (RAP1B) + Phosphatidylinositol 4,5-bisphosphate 3-kinase catalytic subunit alpha isoform (PIK3CA) => Ras-related protein Rap-1b (RAP1B) + Phosphatidylinositol 4,5-bisphosphate 3-kinase catalytic subunit alpha isoform (PIK3CA) (the change is not specified); in Cell Membrane
25. Rho guanine nucleotide exchange factor 9 (ARHGEF9) => Rho guanine nucleotide exchange factor 9 (ARHGEF9) (the change is not specified); in Cytosol
26. Adenosine receptor A2b (ADORA2B) + Guanosine triphosphate => Guanosine diphosphate + Guanine nucleotide-binding protein gamma-beta (GNGT1, GNB1) + Unknown + Adenosine receptor A2b (ADORA2B); enzyme: Guanine nucleotide-binding protein alpha-beta-gamma (GNGT1, GNAS, GNB1); in Cytosol
27. Unknown => Unknown (the change is not specified); in Cytosol
28. PIP2(16:0/16:0) => PIP3(16:0/16:0); enzyme: Phosphatidylinositol 4,5-bisphosphate 3-kinase catalytic subunit alpha isoform (PIK3CA), Ras-related protein Rap-1b (RAP1B); in Cell Membrane
29. PIP3(16:0/16:0) => PIP3(16:0/16:0) (the change is not specified); in Cytosol
30. PIP3(16:0/16:0) + RAC-alpha serine/threonine-protein kinase (AKT1) => PIP3(16:0/16:0) + RAC-alpha serine/threonine-protein kinase (AKT1) (the change is not specified); spontaneous; in Cell Membrane
31. PIP3(16:0/16:0) + RAC-alpha serine/threonine-protein kinase (AKT1) => Phosphate + PIP3(16:0/16:0) + RAC-alpha serine/threonine-protein kinase (AKT1); enzyme: cAMP-dependent protein kinase catalytic subunit beta (PRKACB); EC 2.7.11.1; in Cell Membrane
32. Adenosine triphosphate => Pyrophosphate + cAMP; EC 4.6.1.1; in Cytosol
33. cAMP => cAMP-dependent protein kinase catalytic subunit beta (PRKACB) + cAMP; enzyme: cAMP-dependent protein kinase catalytic subunit beta (PRKACB); EC 2.7.11.11; in Cytosol
34. cAMP-dependent protein kinase catalytic subunit beta (PRKACB) + PIP3(16:0/16:0) => cAMP-dependent protein kinase catalytic subunit beta (PRKACB) + PIP3(16:0/16:0) (the change is not specified); in Cell Membrane
35. Rap guanine nucleotide exchange factor 2 (RAPGEF2) + cAMP => Rap guanine nucleotide exchange factor 2 (RAPGEF2); spontaneous; in Cytosol
36. Rap guanine nucleotide exchange factor 2 (RAPGEF2) + Ras-related protein Rap-1A (RAP1A) + cAMP + Guanosine triphosphate => Guanosine diphosphate + Ras-related protein Rap-1A (RAP1A); enzyme: Rap guanine nucleotide exchange factor 2 (RAPGEF2); in Cytosol

## Linked pathways
Regulation of glutamate and Dopamine release in the brain via cAMP; Coronary artery vasodilation in the heart via cAMP; Apoptosis via BCL2 associated agonist of cell death

Pathway: Intracellular Signalling Through Adenosine Receptor A2b and Adenosine (SMP0108178, PW109220)